L-leucine biosynthesis in Streptococcus viridans

Class: Amino-acid biosynthesis. Proteins placed by automatic annotation (unreviewed entries).

Sub-pathway: L-leucine from 3-methyl-2-oxobutanoate
Step 1 of 4: 2-isopropylmalate synthase (EC 2.3.3.13). Genes: leuA (NCTC3166_00962, A0A3S4ND65)
  3-methyl-2-oxobutanoate + acetyl-CoA + H2O = (2S)-2-isopropylmalate + CoA + H(+) [RHEA:21524]
Step 2 of 4: 3-isopropylmalate dehydratase (EC 4.2.1.33). Genes: leuD (NCTC3166_00966, A0A3S4M2X9), leuC (NCTC3166_00965, A0A447Z4L9)
  (2R,3S)-3-isopropylmalate = (2S)-2-isopropylmalate [RHEA:32287]
Step 3 of 4: 3-isopropylmalate dehydrogenase (EC 1.1.1.85). Genes: leuB (NCTC3166_00963, A0A447Z4A4)
  (2R,3S)-3-isopropylmalate + NAD(+) = 4-methyl-2-oxopentanoate + CO2 + NADH [RHEA:32271]
Step 4 of 4: branched-chain-amino-acid transaminase (EC 2.6.1.42). Genes: ilvE (NCTC3166_00981, A0A3S5DZ58)
  L-isoleucine + 2-oxoglutarate = (S)-3-methyl-2-oxopentanoate + L-glutamate [RHEA:24801]
  L-valine + 2-oxoglutarate = 3-methyl-2-oxobutanoate + L-glutamate [RHEA:24813]
  L-leucine + 2-oxoglutarate = 4-methyl-2-oxopentanoate + L-glutamate [RHEA:18321]
